Pfreii (Penicillium-GEMs): L-valine degradation I
Organism: Penicillium freii
5 reactions and 9 genes.
The model file names no subsystems; reactions are grouped by the subsystem or pathway that their identifiers have in BiGG, VMH, KEGG or MetaCyc, so a group may be only a fragment of its pathway.

- coenzyme A + 3-methyl-2-oxobutanoate + NAD+ → isobutanoyl-CoA + CO2 + NADH. no name ENZRXN-12525, encoded by KUM60941.1 and KUM60216.1 and KUM59405.1 and KUM61108.1.
- H+ (PROTON_CCO-CYTOSOL) + FAD (FAD_CCO-CYTOSOL) + isobutanoyl-CoA → methylacrylyl-CoA + FADH2. isobutyryl-CoA dehydrogenase, encoded by KUM66228.1.
- methylacrylyl-CoA + H2O → (S)-3-hydroxy-isobutanoyl-CoA. Methylacrylyl-CoA hydratase, encoded by KUM60236.1.
- (S)-3-hydroxy-isobutanoate + NAD+ → (S)-methylmalonate-semialdehyde + H+ (PROTON_CCO-CYTOSOL) + NADH. no name ENZRXN-12022, encoded by KUM58061.1.
- H2O + (S)-methylmalonate-semialdehyde + NAD+ + coenzyme A → NADH + hydrogencarbonate + propanoyl-CoA + H+ (PROTON_CCO-CYTOSOL). no name ENZRXN-14192, encoded by KUM59763.1 or KUM61252.1.

Genes: KUM66228.1, KUM59763.1, KUM61252.1, KUM60941.1, KUM60216.1, KUM59405.1, KUM61108.1, KUM60236.1, KUM58061.1